# 21 > 3 > 1 > 1 > 1

Organism: Solanum tuberosum
Source: MapMan bin assignment (Mercator4 v7, UniTato)

21 > 3 > 1 > 1 > 1 > 1 (1):
Soltu.DM.01G032740

21 > 3 > 1 > 1 > 1 > 2 (1):
- Soltu.DM.10G018220

Identifier: 21.3.1.1.1
Parent bin: Cell wall organisation > pectin > homogalacturonan > biosynthesis
Child terms with annotated genes: 21 > 3 > 1 > 1 > 1 > 1 (1); 21 > 3 > 1 > 1 > 1 > 2 (1)
